Base excision repair - Hylobates moloch (silvery gibbon)
KEGG pathway hmh03410
Organism: Hylobates moloch (silvery gibbon) (Eukaryotes > Animals > Mammals > Primates)
Genes are placed on KEGG's reference pathway by orthology. The organism may not use every step.
Class: Genetic Information Processing > Replication and repair

Base excision repair (BER) is the predominant DNA damage repair pathway for the processing of small base lesions, derived from oxidation and alkylation damages. BER is normally defined as DNA repair initiated by lesion-specific DNA glycosylases and completed by either of the two sub-pathways: short-patch BER where only one nucleotide is replaced and long-patch BER where 2-13 nucleotides are replaced. Each sub-pathway of BER relies on the formation of protein complexes that assemble at the site of the DNA lesion and facilitate repair in a coordinated fashion. This process of complex formation appears to provide an increase in specificity and efficiency to the BER pathway, thereby facilitating the maintenance of genome integrity by preventing the accumulation of highly toxic repair intermediates.

Genes:
POLE (116477657): DNA polymerase epsilon catalytic subunit A isoform X1 [K02324; EC 2.7.7.7]
POLE2 (116456184): DNA polymerase epsilon subunit 2 isoform X1 [K02325; EC 2.7.7.7]
POLE3 (116475574): DNA polymerase epsilon subunit 3 [K02326; EC 2.7.7.7]
116478111: DNA polymerase delta catalytic subunit isoform X1 [K02327; EC 2.7.7.7]
116470546: LOW QUALITY PROTEIN: DNA polymerase delta subunit 2 [K02328]
POLD2 (116812493): DNA polymerase delta subunit 2 isoform X1 [K02328]
POLB (116461830): DNA polymerase beta isoform X1 [K02330; EC 2.7.7.7, 4.2.99.-]
POLG (116482143): DNA polymerase subunit gamma-1 isoform X1 [K02332; EC 2.7.7.7]
POLG2 (116459286): DNA polymerase gamma 2 [K02333]
POLD3 (116476685): DNA polymerase delta subunit 3 isoform X1 [K03504]
POLD4 (116469073): DNA polymerase delta subunit 4 isoform X1 [K03505]
POLE4 (116483456): DNA polymerase epsilon subunit 4 isoform X2 [K03506; EC 2.7.7.7]
POLL (116484740): DNA polymerase lambda isoform X1 [K03512; EC 2.7.7.7, 4.2.99.-]
MUTYH (116473085): adenine DNA glycosylase isoform X1 [K03575; EC 3.2.2.31]
UNG (116477971): uracil-DNA glycosylase [K03648; EC 3.2.2.27]
MPG (116462624): DNA-3-methyladenine glycosylase isoform X1 [K03652; EC 3.2.2.21]
OGG1 (116466719): N-glycosylase/DNA lyase isoform X3 [K03660; EC 3.2.2.-, 4.2.99.18]
FEN1 (116468865): flap endonuclease 1 [K04799; EC 3.1.-.-]
PCNA (116461198): proliferating cell nuclear antigen [K04802]
116811050: proliferating cell nuclear antigen-like [K04802]
PARG (116460933): poly(ADP-ribose) glycohydrolase isoform X4 [K07759; EC 3.2.1.143]
PNKP (116478175): bifunctional polynucleotide phosphatase/kinase isoform X3 [K08073; EC 3.1.3.32, 2.7.1.78]
116463625: uncharacterized protein LOC116463625 [K10567; EC 3.2.2.-, 4.2.99.18]
NEIL1 (116482407): endonuclease 8-like 1 isoform X6 [K10567; EC 3.2.2.-, 4.2.99.18]
NEIL2 (116473817): endonuclease 8-like 2 isoform X1 [K10568; EC 3.2.2.-, 4.2.99.18]
NEIL3 (116466047): endonuclease 8-like 3 isoform X1 [K10569; EC 3.2.2.-, 4.2.99.18]
LIG1 (116478268): DNA ligase 1 [K10747; EC 6.5.1.1, 6.5.1.6, 6.5.1.7]
RFC1 (116456946): replication factor C subunit 1 isoform X1 [K10754]
RFC4 (116479945): replication factor C subunit 4 [K10755]
RFC2 (116811587): replication factor C subunit 2 isoform X1 [K10755]
RFC3 (116467089): replication factor C subunit 3 isoform X1 [K10756]
RFC5 (116477853): replication factor C subunit 5 isoform X1 [K10756]
APEX1 (116484591): DNA-(apurinic or apyrimidinic site) endonuclease [K10771; EC 3.1.11.2]
NTHL1 (116462652): endonuclease III-like protein 1 isoform X1 [K10773; EC 3.2.2.-, 4.2.99.18]
LIG3 (116474488): DNA ligase 3 isoform X3 [K10776; EC 6.5.1.1]
PARP4 (116467147): protein mono-ADP-ribosyltransferase PARP4 isoform X1 [K10798; EC 2.4.2.-]
PARP3 (116473419): protein mono-ADP-ribosyltransferase PARP3 isoform X2 [K10798; EC 2.4.2.-]
PARP2 (116484595): poly [ADP-ribose] polymerase 2 isoform X1 [K10798, K28005; EC 2.4.2.-, 2.4.2.30]
SMUG1 (116480975): single-strand selective monofunctional uracil DNA glycosylase isoform X1 [K10800; EC 3.2.2.-]
MBD4 (116466784): methyl-CpG-binding domain protein 4 isoform X1 [K10801; EC 3.2.2.-]
HMGB1 (116467106): high mobility group protein B1 [K10802]
XRCC1 (116480030): DNA repair protein XRCC1 isoform X1 [K10803]
TDP1 (116484486): tyrosyl-DNA phosphodiesterase 1 isoform X1 [K10862; EC 3.1.4.-]
APTX (116458480): aprataxin isoform X1 [K10863; EC 3.6.1.70, 3.6.1.71, 3.6.1.72]
ADPRS (116472940): ADP-ribosylhydrolase ARH3 [K11687; EC 3.2.1.143]
TDG (116478023): G/T mismatch-specific thymine DNA glycosylase isoform X1 [K20813; EC 3.2.2.29]
PARP1 (116458110): poly [ADP-ribose] polymerase 1 isoform X1 [K24070; EC 2.4.2.30]
